Phosphatidylethanolamine biosynthesis in Streptomyces nigrescens

Class: Phospholipid metabolism. Proteins placed by automatic annotation (unreviewed entries).

Sub-pathway: phosphatidylethanolamine from CDP-diacylglycerol
Step 2 of 2: phosphatidylserine decarboxylase (EC 4.1.1.65). Genes: psd (Sliba_15030, A0A640TCX0)
  a 1,2-diacyl-sn-glycero-3-phospho-L-serine + H(+) = a 1,2-diacyl-sn-glycero-3-phosphoethanolamine + CO2 [RHEA:20828]
